Chloroalkane and chloroalkene degradation in Aeromonas cavernicola
Subsystem of Aeromonadaceae.ensembl (danielriosgarza/NutritionOrNature), a genome-scale metabolic model of Aeromonas cavernicola. It holds 3 reactions and 2 genes.
The model file names no subsystems; reactions are grouped by the subsystem or pathway that their identifiers have in BiGG, VMH, KEGG or MetaCyc, so a group may be only a fragment of its pathway.

reaction | equation | compartment | EC | gene rule | PMID
rxn14054_c: trans-3-Chloro-2-propene-1-ol:NAD+ oxidoreductase | NAD + trans-3-Chloro-2-propene-1-ol <=> 3-Chloroallyl aldehyde + H+ + NADH | cytosol | 1.1.1.1 | 1006623.3.peg.3602 | -
rxn14089_c: cis-3-Chloro-2-propene-1-ol:NAD+ oxidoreductase | cis-3-Chloro-2-propene-1-ol + NAD <=> cis-3-Chloroallyl aldehyde + H+ + NADH | cytosol | 1.1.1.1 | 1006623.3.peg.3602 | -
rxn00428_c: dichloromethane chloride-lyase (adding H2O; chloride-hydrolysing; formaldehyde-forming) | Dichloromethane + H2O <=> 2 H+ + Formaldehyde + 2 Cl- | cytosol | 4.5.1.3 | 1006623.3.peg.4071 | -